Tricarboxylic acid cycle in Schwartzia succinivorans DSM 10502

Class: Carbohydrate metabolism. Proteins placed by automatic annotation (unreviewed entries).

Sub-pathway: succinate from succinyl-CoA (ligase route)
Step 1 of 1: succinate--CoA ligase (ADP-forming) (EC 6.2.1.5); succinate--CoA ligase (GDP-forming) (EC 6.2.1.4). Genes: sucD (SAMN02745190_02123, A0A1M4ZUF6), sucC (SAMN02745190_02122, A0A1M4ZUH8)
  succinate + ATP + CoA = succinyl-CoA + ADP + phosphate [RHEA:17661]
  GTP + succinate + CoA = succinyl-CoA + GDP + phosphate [RHEA:22120]
